MapMan bin: Photosynthesis > photophosphorylation > photosystem II > assembly > psbA-translation activator (HCF173)
Species: Trochodendron aralioides
Database: MapMan bin assignment (PLAZA 5.0)
Identifier: 1.1.1.3.19
Parent bin: Photosynthesis > photophosphorylation > photosystem II > assembly

Genes assigned to this bin (1):
- TAR626G1580
